A KEGG organism pathway
Organism: Caldicellulosiruptor bescii (Prokaryotes > Bacteria > other Bacillota > Caldicellulosiruptor)
Derived from the reference map by orthology, which does not show that the pathway is active here.

[Genes]
Athe_1726: preprotein translocase, SecY subunit [K03076]
Athe_1533: preprotein translocase, SecE subunit [K03073]
Athe_2112: preprotein translocase, SecG subunit [K03075]
Athe_0625: protein-export membrane protein SecD [K03072]
Athe_0626: protein-export membrane protein SecF [K03074]
Athe_0391: preprotein translocase, YajC subunit [K03210]
Athe_2760: 60 kDa inner membrane insertion protein [K03217]
Athe_2104: preprotein translocase, SecA subunit [K03070; EC 7.4.2.8]
Athe_0967: signal recognition particle protein [K03106; EC 3.6.5.4]
ffs (Athe_R0010): SRP RNA; RNA component of signal recognition particle [K01983]
Athe_1170: signal recognition particle-docking protein FtsY [K03110]
Athe_1641: signal peptidase I [K03100; EC 3.4.21.89]
Athe_1371: lipoprotein signal peptidase [K03101; EC 3.4.23.36]

This pathway is Protein export - Caldicellulosiruptor bescii.
KEGG pathway ate03060
Class: Genetic Information Processing > Folding, sorting and degradation
